Ligand: rln1
Organism: Danio rerio

Receptors in cell-cell communication lists:
1. rxfp1: listed by ConnectomeDB2025; inferred from the human pair; PMID 16411781